# Chromatin organisation > post-translational histone modification > histone lysine methylation > AOD group histone demethylase activities > lysine-specific demethylase (LDL3)

Organism: Trifolium pratense
Source: MapMan bin assignment (PLAZA 5.0)

Genes assigned to this bin (1):
- TPR.G34342

Identifier: 12.3.3.7.2
Parent bin: Chromatin organisation > post-translational histone modification > histone lysine methylation > AOD group histone demethylase activities
